Pentose phosphate pathway in Lacinutrix mariniflava AKS432
Subsystem of EMBL GEMs Lacinutrix mariniflava AKS432, a genome-scale metabolic model of Lacinutrix mariniflava AKS432. It holds 8 reactions and 8 genes.
The model file names no subsystems; reactions are grouped by the subsystem or pathway that their identifiers have in BiGG, VMH, KEGG or MetaCyc, so a group may be only a fragment of its pathway.

1. 2-dehydro-3-deoxy-phosphogluconate aldolase (EDA), EC 4.1.2.55
   2-Dehydro-3-deoxy-D-gluconate 6-phosphate => Glyceraldehyde 3-phosphate + Pyruvate  (cytosol)
   Genes: WP_055448170.1

2. Transaldolase (TALA), EC 2.2.1.2
   Glyceraldehyde 3-phosphate + Sedoheptulose 7-phosphate <=> D-Erythrose 4-phosphate + D-Fructose 6-phosphate  (cytosol)
   Genes: WP_055446468.1

3. Sedoheptulose 1,7-bisphosphate D-glyceraldehyde-3-phosphate-lyase (FBA3), EC 4.1.2.13
   Sedoheptulose 1,7-bisphosphate <=> Dihydroxyacetone phosphate + D-Erythrose 4-phosphate  (cytosol)
   Genes: WP_055446796.1

4. Transketolase (TKT2), EC 2.2.1.1
   D-Erythrose 4-phosphate + D-Xylulose 5-phosphate <=> D-Fructose 6-phosphate + Glyceraldehyde 3-phosphate  (cytosol)
   Genes: WP_055446600.1 and WP_055446601.1

5. Transketolase (TKT1), EC 2.2.1.1
   Alpha-D-Ribose 5-phosphate + D-Xylulose 5-phosphate <=> Glyceraldehyde 3-phosphate + Sedoheptulose 7-phosphate  (cytosol)
   Genes: WP_055446600.1 and WP_055446601.1

6. Phosphofructokinase (s7p) (PFK_3), EC 2.7.1.11
   ATP + Sedoheptulose 7-phosphate => ADP + H+ + Sedoheptulose 1,7-bisphosphate  (cytosol)
   Genes: WP_055446088.1

7. Ribose-5-phosphate isomerase (RPI), EC 5.3.1.6
   Alpha-D-Ribose 5-phosphate <=> D-Ribulose 5-phosphate  (cytosol)
   Genes: WP_055447311.1

8. Ribulose 5-phosphate 3-epimerase (RPE), EC 5.1.3.1
   D-Ribulose 5-phosphate <=> D-Xylulose 5-phosphate  (cytosol)
   Genes: WP_055446806.1

Genes: WP_055448170.1, WP_055446796.1, WP_055446088.1, WP_055446806.1, WP_055447311.1, WP_055446468.1, WP_055446600.1, WP_055446601.1